A KEGG organism pathway
Organism: Rhodanobacter denitrificans (Prokaryotes > Bacteria > other Gammaproteobacteria > Rhodanobacter)
Projected from a reference pathway through KEGG orthologs, so not all of it need apply to this organism.

Reaction sequence 1 (genes listed for only part of it)
1) L-Tryptophan => L-Formylkynurenine. L-Tryptophan + Oxygen <=> L-Formylkynurenine (R00678, EC 1.13.11.11). Catalysed by tryptophan 2,3-dioxygenase: R2APBS1_0532.
2) L-Formylkynurenine => L-Kynurenine. Reaction R01959. No gene is listed for this step.
3) L-Kynurenine => 3-Hydroxy-L-kynurenine. L-Kynurenine + Oxygen + NADPH + H+ <=> 3-Hydroxy-L-kynurenine + NADP+ + H2O (R01960, EC 1.14.13.9). Catalysed by kynurenine 3-monooxygenase: R2APBS1_2390.
4) 3-Hydroxy-L-kynurenine => 3-Hydroxyanthranilate. 3-Hydroxy-L-kynurenine + H2O <=> 3-Hydroxyanthranilate + L-Alanine (R02668, EC 3.7.1.3). Catalysed by kynureninase: R2APBS1_1216.
5) 3-Hydroxyanthranilate => 2-Amino-3-carboxymuconate semialdehyde. 3-Hydroxyanthranilate + Oxygen <=> 2-Amino-3-carboxymuconate semialdehyde (R02665, EC 1.13.11.6). Catalysed by 3-hydroxyanthranilate 3,4-dioxygenase: R2APBS1_1382.
6) 2-Amino-3-carboxymuconate semialdehyde => 2-Aminomuconate semialdehyde. 2-Amino-3-carboxymuconate semialdehyde <=> 2-Aminomuconate semialdehyde + CO2 (R04323, EC 4.1.1.45). Catalysed by aminocarboxymuconate-semialdehyde decarboxylase: R2APBS1_1218.
7) 2-Aminomuconate semialdehyde => 2-Aminomuconate. 2-Aminomuconate semialdehyde + NAD+ + H2O <=> 2-Aminomuconate + H+ + NADH (R03889, EC 1.2.1.32). Catalysed by aminomuconate-semialdehyde/2-hydroxymuconate-6-semialdehyde dehydrogenase: R2APBS1_1171.

Further reactions
  3-Hydroxyanthranilate => Cinnavalininate. 2 3-Hydroxyanthranilate + 4 Oxygen <=> Cinnavalininate + 2 Superoxide + 2 Hydrogen peroxide + 2 H+ (R02670, EC 1.11.1.6). Catalysed by catalase: R2APBS1_2636.
  Indole-3-acetaldehyde => Indole-3-acetate. Indole-3-acetaldehyde + NAD+ + H2O <=> Indole-3-acetate + NADH + H+ (R02678, EC 1.2.1.3). Catalysed by aldehyde dehydrogenase (NAD+): R2APBS1_0097.
  (Indol-3-yl)acetamide => Indole-3-acetate. (Indol-3-yl)acetamide + H2O <=> Indole-3-acetate + Ammonia (R03096, EC 3.5.1.4). Catalysed by amidase: R2APBS1_1007.
  3-Indoleacetonitrile => Indole-3-acetate. 3-Indoleacetonitrile + 2 H2O <=> Indole-3-acetate + Ammonia (R03093, EC 3.5.5.1). Catalysed by nitrilase: R2APBS1_1701.
  L-Formylkynurenine => Formylanthranilate. L-Formylkynurenine + H2O <=> Formylanthranilate + L-Alanine (R03936, EC 3.7.1.3). Catalysed by kynureninase: R2APBS1_1216.
  L-Kynurenine => Anthranilate. L-Kynurenine + H2O <=> Anthranilate + L-Alanine (R00987, EC 3.7.1.3). Catalysed by kynureninase: R2APBS1_1216.
  2-Oxoadipate => Glutaryl-CoA. 2-Oxoadipate + CoA + NAD+ <=> Glutaryl-CoA + CO2 + NADH + H+ (R01933, EC 1.2.1.-). Catalysed by dihydrolipoyl dehydrogenase: R2APBS1_1493, R2APBS1_3454; 2-oxoglutarate dehydrogenase E2 component (dihydrolipoamide succinyltransferase): R2APBS1_1494.
  Glutaryl-CoA => Crotonoyl-CoA. Glutaryl-CoA + Electron-transferring flavoprotein <=> Crotonoyl-CoA + Reduced electron-transferring flavoprotein + CO2 (R02488, EC 1.3.8.6). Catalysed by glutaryl-CoA dehydrogenase: R2APBS1_1272.
  Crotonoyl-CoA => (S)-3-Hydroxybutanoyl-CoA. (S)-3-Hydroxybutanoyl-CoA <=> Crotonoyl-CoA + H2O (R03026, EC 4.2.1.17). Catalysed by 3-hydroxyacyl-CoA dehydrogenase / enoyl-CoA hydratase / 3-hydroxybutyryl-CoA epimerase: R2APBS1_2243.
  (S)-3-Hydroxybutanoyl-CoA => Acetoacetyl-CoA. (S)-3-Hydroxybutanoyl-CoA + NAD+ <=> Acetoacetyl-CoA + NADH + H+ (R01975, EC 1.1.1.35). Catalysed by 3-hydroxyacyl-CoA dehydrogenase / enoyl-CoA hydratase / 3-hydroxybutyryl-CoA epimerase: R2APBS1_2243.
  Acetoacetyl-CoA => Acetyl-CoA. 2 Acetyl-CoA <=> CoA + Acetoacetyl-CoA (R00238, EC 2.3.1.9). Catalysed by acetyl-CoA C-acetyltransferase: R2APBS1_2563, R2APBS1_3867.
  2-Aminomuconate => gamma-Oxalocrotonate. 2-Aminomuconate + H2O <=> gamma-Oxalocrotonate + Ammonia (R03887, EC 3.5.99.5). Catalysed by 2-aminomuconate deaminase: R2APBS1_1169.
  5-Hydroxyindoleacetaldehyde => 5-Hydroxyindoleacetate. 5-Hydroxyindoleacetaldehyde + NAD+ + H2O <=> 5-Hydroxyindoleacetate + H+ + NADH (R04903, EC 1.2.1.3). Catalysed by aldehyde dehydrogenase (NAD+): R2APBS1_0097.

This pathway is Tryptophan metabolism - Rhodanobacter denitrificans.
KEGG pathway rhd00380
Class: Metabolism > Amino acid metabolism
